Galactose metabolism in Thermogemmatispora onikobensis NBRC 111776
Subsystem of EMBL GEMs Thermogemmatispora onikobensis NBRC 111776, a genome-scale metabolic model of Thermogemmatispora onikobensis NBRC 111776. It holds 3 reactions and 2 genes.
The model file names no subsystems; reactions are grouped by the subsystem or pathway that their identifiers have in BiGG, VMH, KEGG or MetaCyc, so a group may be only a fragment of its pathway.

- Alpha-D-Galactose 1-phosphate + H+ + UTP ⇌ Diphosphate + UDPgalactose in the cytosol. Galactose 1 phosphate uridylyltransferase (EC 2.7.7.64), encoded by WP_069805591.1.
- H2O + Tryptophanyl-beta-D-glucuronide → D-Glucuronate + H+ + L-Tryptophan in the cytosol. Beta-glucuronidase (tryptophanyl), encoded by WP_069803224.1.
- L-Tryptophan + UDP-D-glucuronate ⇌ UDP + Tryptophanyl-beta-D-glucuronide in the cytosol. Glucuronosyltransferase (tryptophanyl), no gene assigned.